Organism: Paralteromonas sediminis. Proteins placed by automatic annotation (unreviewed entries).

Member: glycerol-3-phosphate dehydrogenase [NAD(P)(+)] (EC 1.1.1.94); glycerol-3-phosphate dehydrogenase (NAD(+)) (EC 1.1.1.8). Genes: gpsA (DRW07_09650, A0A3N5Y032)
  sn-glycerol 3-phosphate + NAD(+) = dihydroxyacetone phosphate + NADH + H(+) [RHEA:11092]
  sn-glycerol 3-phosphate + NADP(+) = dihydroxyacetone phosphate + NADPH + H(+) [RHEA:11096]

Pathway: glycerophospholipid metabolism (membrane lipid metabolism) in Paralteromonas sediminis.
